Biosynthesis of unsaturated fatty acids in uncultured Sulfuricurvum sp. RIFRC-1
Subsystem of Path2Models BMID000000142380, a genome-scale metabolic model of uncultured Sulfuricurvum sp. RIFRC-1. It holds 6 reactions and 5 genes.
The model assigns no subsystems; reactions are grouped by the KEGG pathway of their KEGG reaction, so a group may be only a fragment of its pathway. Arrows are two-way because the pipeline did not curate directions.

reaction | equation | compartment | EC | gene rule | PMID
R07765 | H(+) + NADH(2-) + (2E)-Octadecenoyl-[acp] ⇌ Octadecanoyl-[acyl-carrier protein] + NAD(+) | intracellular | 1.3.1.93 | B649_01265 | -
R07764 | H2O + (2E)-Octadecenoyl-[acp] ⇌ 3-Hydroxyoctadecanoyl-[acp] | intracellular | 4.2.1.134 | B649_03535 | -
R07763 | H(+) + 3-Oxostearoyl-[acp] + NADPH ⇌ 3-Hydroxyoctadecanoyl-[acp] + NADP(+) | intracellular | 1.1.1.100 | B649_01645 | -
R07759 | H(+) + 3-oxooctadecanoyl-CoA(4-) + NADPH ⇌ 3-hydroxyoctadecanoyl-CoA(4-) + NADP(+) | intracellular | 1.1.1.-, 1.1.1.211, 1.1.1.330 | B649_01645 | -
R07762 | CO(2) + 3-Oxostearoyl-[acp] + holo-[acyl-carrier protein] ⇌ carboxyacetyl-[acyl-carrier protein] + palmitoyl-[acyl-carrier protein] | intracellular | 2.3.1.179, 2.3.1.199, 2.3.1.41 | B649_01655 | -
Palmitoyl-CoA hydrolase | H2O + palmitoyl-CoA ⇌ H(+) + palmitate + CoA | intracellular | 3.1.2.2, 3.1.2.22 | B649_01125 | -

Genes: B649_01265, B649_03535, B649_01655, B649_01645, B649_01125